UMP biosynthesis via de novo pathway in Anaerosporobacter mobilis DSM 15930

Class: Pyrimidine metabolism. Proteins placed by automatic annotation (unreviewed entries).

Sub-pathway: (S)-dihydroorotate from bicarbonate
Step 1 of 3: carbamoyl-phosphate synthase (glutamine-hydrolyzing) (EC 6.3.5.5); glutaminase (EC 3.5.1.2). Genes: carA (SAMN02746066_02547, A0A1M7K2F9)
  hydrogencarbonate + L-glutamine + 2 ATP + H2O = carbamoyl phosphate + L-glutamate + 2 ADP + phosphate + 2 H(+) [RHEA:18633]
  L-glutamine + H2O = L-glutamate + NH4(+) [RHEA:15889]
Step 1 of 3: carbamoyl-phosphate synthase (glutamine-hydrolyzing) (EC 6.3.5.5); carbamoyl-phosphate synthase (ammonia) (EC 6.3.4.16). Genes: carB (SAMN02746066_02548, A0A1M7K2H9)
  hydrogencarbonate + L-glutamine + 2 ATP + H2O = carbamoyl phosphate + L-glutamate + 2 ADP + phosphate + 2 H(+) [RHEA:18633]
  hydrogencarbonate + NH4(+) + 2 ATP = carbamoyl phosphate + 2 ADP + phosphate + 2 H(+) [RHEA:18029]
Step 2 of 3: aspartate carbamoyltransferase (EC 2.1.3.2). Genes: pyrB (SAMN02746066_00149, A0A1M7ES02)
  carbamoyl phosphate + L-aspartate = N-carbamoyl-L-aspartate + phosphate + H(+) [RHEA:20013]
Step 3 of 3: dihydroorotase (EC 3.5.2.3). Genes: pyrC (SAMN02746066_02882, A0A1M7KQ38)
  (S)-dihydroorotate + H2O = N-carbamoyl-L-aspartate + H(+) [RHEA:24296]

Sub-pathway: orotate from (S)-dihydroorotate (NAD(+) route)
Step 1 of 1: dihydroorotate dehydrogenase (NAD(+)) (EC 1.3.1.14). Genes: pyrD (SAMN02746066_00414, A0A1M7F5A2)
  (S)-dihydroorotate + NAD(+) = orotate + NADH + H(+) [RHEA:13513]
  (S)-dihydroorotate + A = orotate + AH2 [RHEA:18073]

Sub-pathway: UMP from orotate
Step 1 of 2: orotate phosphoribosyltransferase (EC 2.4.2.10). Genes: pyrE (SAMN02746066_00412, A0A1M7F639)
  orotidine 5'-phosphate + diphosphate = orotate + 5-phospho-alpha-D-ribose 1-diphosphate [RHEA:10380]
Step 2 of 2: orotidine-5'-phosphate decarboxylase (EC 4.1.1.23). Genes: pyrF (SAMN02746066_02883, A0A1M7KQK6)
  orotidine 5'-phosphate + H(+) = UMP + CO2 [RHEA:11596]

Not placed at a step:
Other members. Genes: pyrK (SAMN02746066_00415, A0A1M7F581)
